Organism: Deinococcus grandis. Proteins placed by automatic annotation (unreviewed entries).

Member: glycerol-3-phosphate dehydrogenase [NAD(P)(+)] (EC 1.1.1.94); glycerol-3-phosphate dehydrogenase (NAD(+)) (EC 1.1.1.8). Genes: gpsA (DEIGR_102848, A0A100HL89)
  sn-glycerol 3-phosphate + NAD(+) = dihydroxyacetone phosphate + NADH + H(+) [RHEA:11092]
  sn-glycerol 3-phosphate + NADP(+) = dihydroxyacetone phosphate + NADPH + H(+) [RHEA:11096]

Pathway: glycerophospholipid metabolism (membrane lipid metabolism) in Deinococcus grandis.
